Solute transport > primary active transport > V-type ATPase complex > peripheral V1 subcomplex > subunit A
Coffea canephora, MapMan bin assignment (PLAZA 5.0)

Identifier: 24.1.1.2.1
Parent bin: Solute transport > primary active transport > V-type ATPase complex > peripheral V1 subcomplex

Genes assigned to this bin (1):
- Cc04_g00160
